Lanosterol biosynthesis in Fusarium albosuccineum

Class: Terpene metabolism. Proteins placed by automatic annotation (unreviewed entries).

Sub-pathway: lanosterol from farnesyl diphosphate
Step 1 of 3: squalene synthase (EC 2.5.1.21). Genes: FALBO_6597 (A0A8H4LDY2)
  2 (2E,6E)-farnesyl diphosphate + NADPH + H(+) = squalene + 2 diphosphate + NADP(+) [RHEA:32295]
  2 (2E,6E)-farnesyl diphosphate + NADH + H(+) = squalene + 2 diphosphate + NAD(+) [RHEA:32299]
Step 2 of 3: squalene monooxygenase (EC 1.14.14.17). Genes: FALBO_275 (A0A8H4LPY9), FALBO_8210 (A0A8H4PBR4)
  squalene + reduced [NADPH--hemoprotein reductase] + O2 = (S)-2,3-epoxysqualene + oxidized [NADPH--hemoprotein reductase] + H2O + H(+) [RHEA:25282]
